Fatty Acid Degradation in Shewanella frigidimarina NCIMB 400
Subsystem of EMBL GEMs Shewanella frigidimarina NCIMB 400, a genome-scale metabolic model of Shewanella frigidimarina NCIMB 400. It holds 3 reactions and 4 genes.
The model file names no subsystems; reactions are grouped by the subsystem or pathway that their identifiers have in BiGG, VMH, KEGG or MetaCyc, so a group may be only a fragment of its pathway.

1. Acyl-CoA dehydrogenase (butanoyl-CoA), EC 1.3.99.2
   Crotonoyl-CoA + H+ + Nicotinamide adenine dinucleotide - reduced -> Butanoyl-CoA + Nicotinamide adenine dinucleotide  (cytosol)
   Genes: SFRI_RS06885

2. Acyl-CoA dehydrogenase (hexanoyl-CoA), EC 1.3.1.44
   H+ + Trans-Hex-2-enoyl-CoA + Nicotinamide adenine dinucleotide - reduced -> Hexanoyl-CoA (n-C6:0CoA) + Nicotinamide adenine dinucleotide  (cytosol)
   Genes: SFRI_RS06885 or fadE

3. Fatty acid  CoA ligase  tetradecanoate
   ATP + Coenzyme A + Tetradecanoate (n-C14:0) -> AMP + Diphosphate + Tetradecanoyl-CoA (n-C14:0CoA)  (cytosol)
   Genes: oleC or SFRI_RS12865